Organism: Aphanomyces invadans. Proteins placed by automatic annotation (unreviewed entries).

Sub-pathway: D-glyceraldehyde 3-phosphate and acetaldehyde from 2-deoxy-alpha-D-ribose 1-phosphate
Step 2 of 2: deoxyribose-phosphate aldolase (EC 4.1.2.4). Genes: DYB32_001128 (A0A3R6ZW08), DYB32_001127 (A0A418B7E3)
  2-deoxy-D-ribose 5-phosphate = D-glyceraldehyde 3-phosphate + acetaldehyde [RHEA:12821]

Pathway: 2-deoxy-D-ribose 1-phosphate degradation (carbohydrate degradation) in Aphanomyces invadans.
